MapMan bin: Protein modification > lipidation > glycophosphatidylinositol (GPI) anchor addition > GPI transamidase complex > component PIG-U
Species: Avicennia marina
Database: MapMan bin assignment (PLAZA 5.0)
Identifier: 18.3.4.2.4
Parent bin: Protein modification > lipidation > glycophosphatidylinositol (GPI) anchor addition > GPI transamidase complex

Genes assigned to this bin (1):
- MSTRG.13821
